One subsystem of EMBL GEMs Bacillus niameyensis SIT3, a genome-scale metabolic model of Bacillus niameyensis SIT3: 11 reactions and 2 genes.
The model file names no subsystems; reactions are grouped by the subsystem or pathway that their identifiers have in BiGG, VMH, KEGG or MetaCyc, so a group may be only a fragment of its pathway.

reaction | equation | compartment | EC | gene rule | PMID
Ketogluconate transport via diffusion  extracellular to periplasm | 2-Dehydro-D-gluconate [extracellular space] <-> 2-Dehydro-D-gluconate [periplasm] | several | - | - | -
3-methylbutanoic acid transport via diffusion (extracellular to periplasm) | 3-Methylbutanoic acid [extracellular space] <-> 3-Methylbutanoic acid [periplasm] | several | - | WP_062110492.1 | -
4-Hydroxybenzoate transport (extracellular) | 4-Hydroxybenzoate [extracellular space] <-> 4-Hydroxybenzoate [periplasm] | several | - | WP_062110492.1 | -
Butanol transport via diffusion (extracellular to periplasm) | Butanol [extracellular space] <-> Butanol [periplasm] | several | - | WP_062110492.1 | -
Benzoate transport via diffusion (extracellular to periplasm) | Benzoate [extracellular space] <-> Benzoate [periplasm] | several | - | WP_062110492.1 | -
Guanine transport via diffusion (extracellular to periplasm) | Guanine [extracellular space] <-> Guanine [periplasm] | several | - | WP_062110492.1 | -
4-hydroxyphenylacetate transport via diffusion (extracellular to periplasm) | 4-Hydroxyphenylacetate [extracellular space] <-> 4-Hydroxyphenylacetate [periplasm] | several | - | WP_062110112.1 | -
Oxalate:Formate antiporter (extracellular to periplasm) | Oxalate [extracellular space] <-> Oxalate [periplasm] | several | - | WP_062110492.1 | -
Protoheme transport irreversible out via diffusion (periplasm to extracellular) | Protoheme [periplasm] -> Protoheme [extracellular space] | several | - | - | -
Salmochelin S4 Fe III transport via ton system extracellular | H+ [periplasm] + Salmochelin-S4-Fe-III [extracellular space] -> H+ [cytosol] + Salmochelin-S4-Fe-III [periplasm] | several | - | - | -
Toluene  outer membrane porin transport | Toluene [extracellular space] <-> Toluene [periplasm] | several | - | WP_062110492.1 | -

Genes: WP_062110492.1, WP_062110112.1

Subsystem: Transport, Outer Membrane